EMBL GEMs Caloramator mitchellensis VF08: Pentose phosphate pathway
Organism: Caloramator mitchellensis VF08
9 reactions and 8 genes.
The model file names no subsystems; reactions are grouped by the subsystem or pathway that their identifiers have in BiGG, VMH, KEGG or MetaCyc, so a group may be only a fragment of its pathway.

- D-Glucose 6-phosphate + Nicotinamide adenine dinucleotide phosphate <-> 6-phospho-D-glucono-1,5-lactone + H+ + Nicotinamide adenine dinucleotide phosphate - reduced in the cytosol. Glucose 6-phosphate dehydrogenase (EC 1.1.1.49), encoded by WP_057979091.1.
- D-Glucose 6-phosphate <-> Beta D glucose 6 phosphate in the cytosol. Glucose 6 phosphate isomerase (EC 5.3.1.9), encoded by WP_057976018.1.
- 6-Phospho-D-gluconate + Nicotinamide adenine dinucleotide phosphate -> CO2 + Nicotinamide adenine dinucleotide phosphate - reduced + D-Ribulose 5-phosphate in the cytosol. Phosphogluconate dehydrogenase (EC 1.1.1.44), encoded by WP_057979090.1.
- D-Ribulose 5-phosphate <-> D-Xylulose 5-phosphate in the cytosol. Ribulose 5-phosphate 3-epimerase (EC 5.1.3.1), encoded by WP_083490357.1.
- Alpha-D-Ribose 5-phosphate + D-Xylulose 5-phosphate <-> Glyceraldehyde 3-phosphate + Sedoheptulose 7-phosphate in the cytosol. Transketolase (EC 2.2.1.1), encoded by WP_057977605.1 and WP_057977607.1.
- Glyceraldehyde 3-phosphate + Sedoheptulose 7-phosphate <-> D-Erythrose 4-phosphate + D-Fructose 6-phosphate in the cytosol. Transaldolase (EC 2.2.1.2), encoded by WP_057976889.1.
- D-Erythrose 4-phosphate + D-Xylulose 5-phosphate <-> D-Fructose 6-phosphate + Glyceraldehyde 3-phosphate in the cytosol. Transketolase (EC 2.2.1.1), encoded by WP_057977605.1 and WP_057977607.1.
- ATP + Sedoheptulose 7-phosphate -> ADP + H+ + Sedoheptulose 1,7-bisphosphate in the cytosol. Phosphofructokinase (s7p) (EC 2.7.1.11), encoded by WP_057977537.1.
- H2O + Sedoheptulose 1,7-bisphosphate -> Phosphate + Sedoheptulose 7-phosphate in the cytosol. Sedoheptulose-bisphosphatase (EC 3.1.3.37), no gene assigned.

Genes: WP_057979091.1, WP_057976018.1, WP_057979090.1, WP_057977537.1, WP_083490357.1, WP_057976889.1, WP_057977605.1, WP_057977607.1